Trehalose biosynthesis in Pseudomonas asplenii

Class: Glycan biosynthesis. Proteins placed by automatic annotation (unreviewed entries).

Other members. Genes: PF66_02169 (A0A0N0E4I2), SAMN05216598_4008 (A0A1H1XQ35)
